Organism: Mucilaginibacter achroorhodeus. Proteins placed by automatic annotation (unreviewed entries).

Member: thymidylate synthase (EC 2.1.1.45). Genes: thyA (FPZ42_00260, A0A563U8K5)
  dUMP + (6R)-5,10-methylene-5,6,7,8-tetrahydrofolate = 7,8-dihydrofolate + dTMP [RHEA:12104]

Pathway: dTTP biosynthesis (pyrimidine metabolism) in Mucilaginibacter achroorhodeus.
